Pathway: Human cytomegalovirus infection - Panthera leo (lion)
KEGG pathway plez05163
Organism: Panthera leo (lion) (Eukaryotes > Animals > Mammals > Carnivora)
The steps and any description are KEGG's general ones. This genome's genes are matched to them by orthology.
Class: Human Diseases > Infectious disease: viral

Interactions and regulation (reference wiring, genes placed by orthology)
  PDGFRA activates PIK3CA group (PIK3CA, PIK3CD, PIK3CB, PIK3R2, PIK3R1, 122226940 [PIK3R1_2_3]) and GRB2.
  GRB2 activates SOS1/SOS2.
  SOS1/SOS2 activates HRAS/KRAS/NRAS.
  HRAS/KRAS/NRAS activates RAF1.
  RAF1 activates MAP2K1/MAP2K2 by phosphorylation.
  MAP2K1/MAP2K2 activates MAPK1/MAPK3 by phosphorylation.
  MAPK1/MAPK3 activates SP1.
  PIK3CA group activates Phosphatidylinositol-3,4,5-trisphosphate.
  Phosphatidylinositol-3,4,5-trisphosphate activates AKT2/AKT3/AKT1.
  AKT2/AKT3/AKT1 activates CHUK/IKBKB by phosphorylation.
  AKT2/AKT3/AKT1 inhibits the complex of TSC2 + TSC1.
  The complex of TSC2 + TSC1 inhibits RHEB.
  RHEB activates MTOR.
  MTOR inhibits EIF4EBP1 by phosphorylation.
  MTOR activates RPS6KB2/RPS6KB1 by phosphorylation.
  CHUK/IKBKB indirectly activates NFKB1/RELA.
  EGFR activates GRB2.
  EGFR indirectly activates PIK3CA group.
  TNF activates TNFRSF1A.
  TNFRSF1A activates the complex of RIPK1 + TRADD + TRAF5 + TRAF2.
  The complex of RIPK1 + TRADD + TRAF5 + TRAF2 activates CHUK/IKBKB.
  CHUK/IKBKB phosphorylates NFKBIA.
  NFKBIA dissociates from NFKB1/RELA.
  NFKB1/RELA induces expression of 122206383 [CCL2], CCL5, CXCL8/122218152 [IL8] and IL6.
  The complex of ITGAV + 122205880 [ITGB3]/122212794 [ITGB3]/122212796 [ITGB3] activates SRC.
  SRC activates RAC1/RAC2/RAC3.
  RAC1/RAC2/RAC3 inhibits RHOA.
  CGAS activates Cyclic GMP-AMP.
  TBK1 activates IRF3 by phosphorylation.
  IRF3 induces expression of 122205001 [IFNA] group (122205001 [IFNA], 122205002 [IFNA], 122205003 [IFNA], 122205007 [IFNA], 122205008 [IFNA]) and IFNB1.
  IL1B activates IL1R1.
  IL1R1 indirectly activates CHUK/IKBKB.
  GNB1 group (GNB1, GNB2, GNB5, GNG3, GNG4, GNG7, GNG8, GNG10, GNG11, GNG14, GNG12, GNG13, GNGT1, GNGT2, 122201058 [GNG3]) activates PIK3CA group.
  GNAQ/GNA11 activates PLCB3 group (PLCB3, PLCB1, PLCB4, PLCB2).
  PLCB3 group activates D-myo-Inositol 1,4,5-trisphosphate and Diacylglycerol.
  D-myo-Inositol 1,4,5-trisphosphate activates ITPR1/ITPR2/ITPR3.
  Calcium cation activates CALM3 group (CALM3, CALM2, CALML4, CALM1, CALML6, 122216964 [CALM], 122223822 [CALM], 122225490 [CALM]).
  CALM3 group binds PPP3CC group (PPP3CC, PPP3CA, PPP3R2, PPP3R1).
  PPP3CC group activates NFATC1 group (NFATC1, NFATC2, NFATC3, NFATC4) by dephosphorylation.
  NFATC1 group induces expression of CXCL8/122218152 [IL8] and PTGS2.
  PTGS2 indirectly activates Prostaglandin E2.
  Prostaglandin E2 activates PTGER1 group (PTGER1, PTGER2, PTGER3, PTGER4).
  PTGER1 group activates GNAS/122215360 [GNAS], GNAI1 group (GNAI1, GNAI2, GNAI3, GNAO1) and GNB1 group.
  PIK3CA group indirectly activates AKT2/AKT3/AKT1.
  AKT2/AKT3/AKT1 inhibits GSK3B.
  GSK3B inhibits CTNNB1.
  CTNNB1 induces expression of CCND1 and MYC.
  GNAI1 group inhibits ADCY1 group (ADCY1, ADCY2, ADCY3, ADCY4, ADCY5, ADCY6, ADCY7, ADCY8, ADCY9).
  ADCY1 group indirectly activates PRKACA/PRKACB.
  PRKACA/PRKACB indirectly activates CTNNB1.
  GNAS/122215360 [GNAS] activates ADCY1 group.
  GNA12/GNA13 activates ARHGEF1/ARHGEF11/ARHGEF12.
  ARHGEF1/ARHGEF11/ARHGEF12 activates RHOA.
  RHOA activates ROCK1/ROCK2.
  ROCK1/ROCK2 activates CTNNB1.
  IL6 activates IL6R.
  IL6R activates JAK1.
  JAK1 activates STAT3.
  STAT3 induces expression of CCND1, PTGS2 and VEGFA.
  GNB1 group activates PLCB3 group.
  GNB1 group indirectly activates RHOA.
  RHOA indirectly activates MAP2K6.
  MAP2K6 activates MAPK14 group (MAPK14, MAPK13, MAPK12, MAPK11).
  MAPK14 group indirectly activates CREB1 group (CREB1, ATF2, ATF4, CREB3L1, CREB3, CREB3L4, CREB3L2, CREB3L3, CREB5, ATF6B).
  CXCL12 activates CXCR4.
  CXCR4 activates GNB1 group.
  PRKACA/PRKACB activates CREB1 group.
  Calcium cation activates PRKCA/PRKCB/PRKCG.
  PRKCA/PRKCB/PRKCG indirectly activates PTK2B.
  PTK2B activates the complex of PTK2 + CRKL/CRK + BCAR1 + PXN.
  IL10RA/IL10RB activates JAK1.
  The complex of TAP1/TAP2 + TAPBP binds the complex of PDIA3 + CALR.
  The complex of PDIA3 + CALR binds 122219667 [MHC1]/122219668 [MHC1]/122219678 [MHC1].
  122219667 [MHC1]/122219668 [MHC1]/122219678 [MHC1] binds B2M.
  122204933 [CDKN2A] inhibits MDM2.
  MDM2 inhibits TP53.
  TP53 induces expression of CDKN1A.
  CDKN1A inhibits the complex of CDK4/CDK6 + CCND1.
  The complex of CDK4/CDK6 + CCND1 phosphorylates RB1.
  RB1 dissociates from E2F1/E2F2/E2F3.
  CCL5 activates 122214256 [CCR1]/122214260 [CCR3]/122214262 [CCR5].
  122204933 [CDKN2A] inhibits the complex of CDK4/CDK6 + CCND1.
  TNFRSF1A binds TRADD.
  TRADD activates FADD.
  FADD activates CASP8.
  CASP8 activates BID and CASP3.
  BID activates BAX and BAK1.
  BAK1 activates 122223645 [CYC]/122224333 [CYC].
  122223645 [CYC]/122224333 [CYC] activates CASP9.
  CASP9 activates CASP3.
  BAX activates 122223645 [CYC]/122224333 [CYC].
  FASLG activates FAS.
  FAS activates FADD.

Genes
  PIK3CA (122198690): phosphatidylinositol-4,5-bisphosphate 3-kinase catalytic subunit alpha/beta/delta [K00922; EC 2.7.1.153]
  PIK3CD (122227659): phosphatidylinositol-4,5-bisphosphate 3-kinase catalytic subunit alpha/beta/delta [K00922; EC 2.7.1.153]
  PIK3CB (122229483): phosphatidylinositol-4,5-bisphosphate 3-kinase catalytic subunit alpha/beta/delta [K00922; EC 2.7.1.153]
  CDK4 (122224752): cyclin-dependent kinase 4 [K02089; EC 2.7.11.22]
  CDK6 (122207690): cyclin-dependent kinase 6 [K02091; EC 2.7.11.22]
  CTNNB1 (122229389): catenin beta 1 [K02105]
  BAX (122207795): apoptosis regulator BAX [K02159]
  CALM3 (122208325): calmodulin [K02183]
  CALM2 (122216025): calmodulin [K02183]
  122216964: calmodulin [K02183]
  CALML4 (122221873): calmodulin [K02183]
  CALM1 (122223048): calmodulin [K02183]
  122223822: calmodulin [K02183]
  122225490: calmodulin [K02183]
  CALML6 (122227324): calmodulin [K02183]
  CASP3 (122217378): caspase 3 [K02187; EC 3.4.22.56]
  FADD (122200655): FAS-associated death domain protein [K02373]
  NFKB1 (122218004): nuclear factor NF-kappa-B p105 subunit [K02580]
  PIK3R2 (122214173): phosphoinositide-3-kinase regulatory subunit alpha/beta/delta [K02649]
  PIK3R1 (122220865): phosphoinositide-3-kinase regulatory subunit alpha/beta/delta [K02649]
  122226940: phosphoinositide-3-kinase regulatory subunit alpha/beta/delta [K02649]
  PRKCA (122207303): classical protein kinase C alpha type [K02677; EC 2.7.11.13]
  HRAS (122199586): GTPase HRas [K02833]
  RIPK1 (122219619): receptor-interacting serine/threonine-protein kinase 1 [K02861; EC 2.7.11.1]
  GSK3B (122229720): glycogen synthase kinase 3 beta [K03083; EC 2.7.11.26]
  SOS1 (122216393): son of sevenless [K03099]
  SOS2 (122222562): son of sevenless [K03099]
  TNF (122219685): tumor necrosis factor superfamily, member 2 [K03156]
  TNFRSF1A (122224142): tumor necrosis factor receptor superfamily member 1A [K03158]
  TRADD (122207942): tumor necrosis factor receptor type 1-associated DEATH domain protein [K03171]
  TRAF2 (122204872): TNF receptor-associated factor 2 [K03173; EC 2.3.2.27]
  122214256: C-C chemokine receptor type 1 [K04176]
  122214260: C-C chemokine receptor type 3 [K04178]
  122214262: C-C chemokine receptor type 5 [K04180]
  CXCR4 (122225886): C-X-C chemokine receptor type 4 [K04189]
  PTGER1 (122214061): prostaglandin E receptor 1 [K04258]
  PTGER2 (122222705): prostaglandin E receptor 2 [K04259]
  PTGER3 (122227564): prostaglandin E receptor 3 [K04260]
  PTGER4 (122227156): prostaglandin E receptor 4 [K04261]
  PRKACA (122214051): protein kinase A [K04345; EC 2.7.11.11]
  PRKACB (122227724): protein kinase A [K04345; EC 2.7.11.11]
  GNA12 (122209427): guanine nucleotide-binding protein subunit alpha-12 [K04346]
  GNG14 (122214003): guanine nucleotide-binding protein G(I)/G(S)/G(O) subunit gamma-12 [K04347]
  GNG12 (122227540): guanine nucleotide-binding protein G(I)/G(S)/G(O) subunit gamma-12 [K04347]
  PPP3CC (122217532): serine/threonine-protein phosphatase 2B catalytic subunit [K04348; EC 3.1.3.16]
  PPP3CA (122218010): serine/threonine-protein phosphatase 2B catalytic subunit [K04348; EC 3.1.3.16]
  EGFR (122205603): epidermal growth factor receptor [K04361; EC 2.7.10.1]
  PDGFRA (122218228): platelet-derived growth factor receptor alpha [K04363; EC 2.7.10.1]
  GRB2 (122207289): growth factor receptor-bound protein 2 [K04364]
  RAF1 (122203952): RAF proto-oncogene serine/threonine-protein kinase [K04366; EC 2.7.11.1]
  MAP2K1 (122221892): mitogen-activated protein kinase kinase 1 [K04368; EC 2.7.12.2]
  MAP2K2 (122213780): mitogen-activated protein kinase kinase 2 [K04369; EC 2.7.12.2]
  MAPK1 (122203763): mitogen-activated protein kinase 1/3 [K04371; EC 2.7.11.24]
  MAPK3 (122209715): mitogen-activated protein kinase 1/3 [K04371; EC 2.7.11.24]
  ATF4 (122225150): cyclic AMP-dependent transcription factor ATF-4 [K04374]
  MYC (122211098): Myc proto-oncogene protein [K04377]
  IL1R1 (122215924): interleukin 1 receptor type I [K04386]
  FASLG (122211888): tumor necrosis factor ligand superfamily member 6 [K04389]
  FAS (122201774): tumor necrosis factor receptor superfamily member 6 [K04390]
  RAC1 (122210076): Ras-related C3 botulinum toxin substrate 1 [K04392]
  CASP8 (122226484): caspase 8 [K04398; EC 3.4.22.61]
  CASP9 (122227112): caspase 9 [K04399; EC 3.4.22.62]
  MAP2K6 (122206178): mitogen-activated protein kinase kinase 6 [K04433; EC 2.7.12.2]
  CRKL (122203174): C-crk adapter molecule crk [K04438]
  CRK (122206863): C-crk adapter molecule crk [K04438]
  MAPK14 (122219824): p38 MAP kinase [K04441; EC 2.7.11.24]
  MAPK13 (122219827): p38 MAP kinase [K04441; EC 2.7.11.24]
  MAPK12 (122225290): p38 MAP kinase [K04441; EC 2.7.11.24]
  MAPK11 (122225291): p38 MAP kinase [K04441; EC 2.7.11.24]
  NFATC1 (122203218): nuclear factor of activated T-cells, cytoplasmic 1 [K04446]
  ATF2 (122226271): cyclic AMP-dependent transcription factor ATF-2 [K04450]
  TP53 (122206426): tumor protein p53 [K04451]
  AKT2 (122209105): RAC serine/threonine-protein kinase [K04456; EC 2.7.11.1]
  AKT3 (122212478): RAC serine/threonine-protein kinase [K04456; EC 2.7.11.1]
  AKT1 (122223188): RAC serine/threonine-protein kinase [K04456; EC 2.7.11.1]
  CHUK (122202685): inhibitor of nuclear factor kappa-B kinase subunit alpha [K04467; EC 2.7.11.10]
  CCND1 (122199681): G1/S-specific cyclin-D1 [K04503]
  RHOA (122214341): Ras homolog gene family, member A [K04513]
  ROCK1 (122203376): Rho-associated protein kinase 1 [K04514; EC 2.7.11.39]
  IL1B (122216319): interleukin 1 beta [K04519]
  GNAO1 (122209035): guanine nucleotide-binding protein G(o) subunit alpha [K04534]
  GNB1 (122226813): guanine nucleotide-binding protein G(I)/G(S)/G(T) subunit beta-1 [K04536]
  GNB2 (122209485): guanine nucleotide-binding protein G(I)/G(S)/G(T) subunit beta-2 [K04537]
  GNB5 (122222027): guanine nucleotide-binding protein subunit beta-5 [K04539]
  GNG3 (122199593): guanine nucleotide-binding protein G(I)/G(S)/G(O) subunit gamma-3 [K04540]
  122201058: guanine nucleotide-binding protein G(I)/G(S)/G(O) subunit gamma-3 [K04540]
  GNG4 (122202528): guanine nucleotide-binding protein G(I)/G(S)/G(O) subunit gamma-4 [K04541]
  GNG7 (122213725): guanine nucleotide-binding protein G(I)/G(S)/G(O) subunit gamma-7 [K04543]
  GNG8 (122208629): guanine nucleotide-binding protein G(I)/G(S)/G(O) subunit gamma-8 [K04544]
  GNG10 (122204702): guanine nucleotide-binding protein G(I)/G(S)/G(O) subunit gamma-10 [K04545]
  GNG11 (122213473): guanine nucleotide-binding protein G(I)/G(S)/G(O) subunit gamma-11 [K04546]
  GNG13 (122209965): guanine nucleotide-binding protein G(I)/G(S)/G(O) subunit gamma-13 [K04547]
  GNGT1 (122207754): guanine nucleotide-binding protein G(T) subunit gamma-T1 [K04548]
  GNGT2 (122206302): guanine nucleotide-binding protein G(I)/G(S)/G(O) subunit gamma-T2 [K04549]
  GNAI1 (122206866): guanine nucleotide-binding protein G(i) subunit alpha [K04630]
  GNAI2 (122214373): guanine nucleotide-binding protein G(i) subunit alpha [K04630]
  GNAI3 (122228292): guanine nucleotide-binding protein G(i) subunit alpha [K04630]
  GNAS (122215356): guanine nucleotide-binding protein G(s) subunit alpha [K04632]
  122215360: guanine nucleotide-binding protein G(s) subunit alpha [K04632]
  GNAQ (122204407): guanine nucleotide-binding protein G(q) subunit alpha [K04634]
  GNA11 (122213746): guanine nucleotide-binding protein subunit alpha-11 [K04635]
  GNA13 (122205798): guanine nucleotide-binding protein subunit alpha-13 [K04639]
  SP1 (122224615): transcription factor Sp1 [K04684]
  RPS6KB2 (122199733): ribosomal protein S6 kinase beta [K04688; EC 2.7.11.1]
  RPS6KB1 (122207376): ribosomal protein S6 kinase beta [K04688; EC 2.7.11.1]
  STAT3 (122205914): signal transducer and activator of transcription 3 [K04692]
  BID (122224056): BH3 interacting domain death agonist [K04726]
  NFKBIA (122222464): NF-kappa-B inhibitor alpha [K04734]
  RELA (122199286): transcription factor p65 [K04735]
  ITPR1 (122214597): inositol 1,4,5-triphosphate receptor type 1 [K04958]
  ITPR2 (122224364): inositol 1,4,5-triphosphate receptor type 2 [K04959]
  ITPR3 (122219786): inositol 1,4,5-triphosphate receptor type 3 [K04960]
  CXCR2 (122226624): C-X-C chemokine receptor type 2 [K05050]
  IL6R (122212253): interleukin 6 receptor [K05055]
  IL10RA (122199462): interleukin 10 receptor alpha [K05134]
  IL10RB (122230032): interleukin 10 receptor beta [K05135]
  IL6 (122213501): interleukin 6 [K05405]
  TBK1 (122224782): TANK-binding kinase 1 [K05410; EC 2.7.11.10]
  IRF3 (122208354): interferon regulatory factor 3 [K05411]
  122205001: interferon alpha-like [K05414]
  122205002: interferon alpha-like [K05414]
  122205003: interferon alpha-like [K05414]
  122205007: interferon alpha-like [K05414]
  122205008: interferon alpha [K05414]
  IFNB1 (122205557): interferon beta [K05415]
  VEGFA (122220678): vascular endothelial growth factor A [K05448]
  CX3CL1 (122208747): C-X3-C motif chemokine 1 [K05508]
  TAP1 (122219752): ATP-binding cassette, subfamily B (MDR/TAP), member 2 [K05653; EC 7.4.2.14]
  TAP2 (122219751): ATP-binding cassette, subfamily B (MDR/TAP), member 3 [K05654; EC 7.4.2.14]
  SRC (122215572): tyrosine-protein kinase Src [K05704; EC 2.7.10.2]
  PTK2 (122211150): focal adhesion kinase 1 [K05725; EC 2.7.10.2]
  BCAR1 (122208320): breast cancer anti-estrogen resistance 1 [K05726]
  PXN (122204243): paxillin [K05760]
  PLCB3 (122200177): phosphatidylinositol phospholipase C, beta [K05858; EC 3.1.4.11]
  PLCB1 (122215803): phosphatidylinositol phospholipase C, beta [K05858; EC 3.1.4.11]
  PLCB4 (122215806): phosphatidylinositol phospholipase C, beta [K05858; EC 3.1.4.11]
  PLCB2 (122222194): phosphatidylinositol phospholipase C, beta [K05858; EC 3.1.4.11]
  CREB1 (122226550): cyclic AMP-responsive element-binding protein 1 [K05870]
  PTK2B (122217638): focal adhesion kinase 2 [K05871; EC 2.7.10.2]
  PPP3R2 (122204793): serine/threonine-protein phosphatase 2B regulatory subunit [K06268]
  PPP3R1 (122216141): serine/threonine-protein phosphatase 2B regulatory subunit [K06268]
  ITGAV (122226366): integrin alpha V [K06487]
  122205880: integrin beta-3-like [K06493]
  122212794: integrin beta-3 [K06493]
  122212796: integrin beta-3-like [K06493]
  RB1 (122206562): retinoblastoma-associated protein [K06618]
  E2F3 (122219520): transcription factor E2F3 [K06620]
  122204933: cyclin-dependent kinase inhibitor 2A [K06621]
  CDKN1A (122219837): cyclin-dependent kinase inhibitor 1A [K06625]
  MDM2 (122224813): E3 ubiquitin-protein ligase Mdm2 [K06643; EC 2.3.2.27]
  122219667: DLA class I histocompatibility antigen, A9/A9 alpha chain-like [K06751]
  122219668: DLA class I histocompatibility antigen, A9/A9 alpha chain-like [K06751]
  122219678: class I histocompatibility antigen, Gogo-B*0103 alpha chain-like isoform X1 [K06751]
  MTOR (122228743): serine/threonine-protein kinase mTOR [K07203; EC 2.7.11.1]
  EIF4EBP1 (122217622): eukaryotic translation initiation factor 4E binding protein 1 [K07205]
  TSC1 (122205549): tuberous sclerosis 1 [K07206]
  TSC2 (122210238): tuberous sclerosis 2 [K07207]
  RHEB (122213022): Ras homolog enriched in brain [K07208]
  IKBKB (122217580): inhibitor of nuclear factor kappa-B kinase subunit beta [K07209; EC 2.7.11.10]
  ARHGEF12 (122201026): Rho guanine nucleotide exchange factor 12 [K07532]
  KRAS (122224356): GTPase KRas [K07827]
  NRAS (122228482): GTPase NRas [K07828]
  RAC2 (122225095): Ras-related C3 botulinum toxin substrate 2 [K07860]
  RAC3 (122206155): Ras-related C3 botulinum toxin substrate 3 [K07861]
  ADCY1 (122205274): adenylate cyclase 1 [K08041; EC 4.6.1.1]
  ADCY2 (122228354): adenylate cyclase 2 [K08042; EC 4.6.1.1]
  ADCY3 (122216552): adenylate cyclase 3 [K08043; EC 4.6.1.1]
  ADCY4 (122222398): adenylate cyclase 4 [K08044; EC 4.6.1.1]
  ADCY5 (122198936): adenylate cyclase 5 [K08045; EC 4.6.1.1]
  ADCY6 (122224489): adenylate cyclase 6 [K08046; EC 4.6.1.1]
  ADCY7 (122207782): adenylate cyclase 7 [K08047; EC 4.6.1.1]
  ADCY8 (122210738): adenylate cyclase 8 [K08048; EC 4.6.1.1]
  ADCY9 (122210318): adenylate cyclase 9 [K08049; EC 4.6.1.1]
  B2M (122222094): beta-2-microglobulin [K08055]
  PDIA3 (122222109): protein disulfide-isomerase A3 [K08056; EC 5.3.4.1]
  CALR (122214022): calreticulin [K08057]
  TAPBP (122219769): TAP binding protein (tapasin) [K08058]
  122223645: cytochrome c-like [K08738]
  122224333: cytochrome c-like [K08738]
  CREB5 (122209186): cyclic AMP-responsive element-binding protein 5 [K09047]
  CREB3L1 (122200155): cyclic AMP-responsive element-binding protein 3 [K09048]
  CREB3 (122204981): cyclic AMP-responsive element-binding protein 3 [K09048]
  CREB3L4 (122211899): cyclic AMP-responsive element-binding protein 3 [K09048]
  CREB3L2 (122212132): cyclic AMP-responsive element-binding protein 3 [K09048]
  CREB3L3 (122213267): cyclic AMP-responsive element-binding protein 3 [K09048]
  ATF6B (122219725): cyclic AMP-dependent transcription factor ATF-6 beta [K09049]
  E2F2 (122227484): transcription factor E2F2 [K09389]
  TRAF5 (122211458): TNF receptor-associated factor 5 [K09849]
  CXCL8 (122217113): interleukin 8 [K10030]
  122218152: interleukin 8 [K10030]
  CXCL12 (122202255): C-X-C motif chemokine 12 [K10031]
  JAK1 (122227480): Janus kinase 1 [K11217; EC 2.7.10.2]
  PTGS2 (122211393): prostaglandin-endoperoxide synthase 2 [K11987; EC 1.14.99.1]
  ARHGEF1 (122207921): Rho guanine nucleotide exchange factor 1 [K12330]
  ARHGEF11 (122212458): Rho guanine nucleotide exchange factor 11 [K12331]
  CCL5 (122206294): C-C motif chemokine 5 [K12499]
  122206835: C-C motif chemokine 4 [K12964]
  BAK1 (122219783): Bcl-2 homologous antagonist/killer [K14021]
  122206383: C-C motif chemokine 2 [K14624]
  NFATC2 (122215406): nuclear factor of activated T-cells, cytoplasmic 2 [K17332]
  NFATC3 (122208453): nuclear factor of activated T-cells, cytoplasmic 3 [K17333]
  NFATC4 (122222399): nuclear factor of activated T-cells, cytoplasmic 4 [K17334]
  ROCK2 (122216616): Rho-associated protein kinase 2 [K17388; EC 2.7.11.39]
  E2F1 (122215649): transcription factor E2F1 [K17454]
  CGAS (122219076): cyclic GMP-AMP synthase [K17834; EC 2.7.7.86]
  PRKCB (122209806): classical protein kinase C beta type [K19662; EC 2.7.11.13]
  PRKCG (122208515): classical protein kinase C gamma type [K19663; EC 2.7.11.13]
  TAPBPL (122224149): tapasin-related protein [K28445]
